Urate degradation in Micromonospora rhizosphaerae

Class: Purine metabolism. Proteins placed by automatic annotation (unreviewed entries).

Sub-pathway: (S)-allantoin from urate
Step 1 of 3: factor independent urate hydroxylase (EC 1.7.3.3). Genes: GA0070624_4973 (A0A1C6SZ33)
  urate + O2 + H2O = 5-hydroxyisourate + H2O2 [RHEA:21368]
